UDP-alpha-D-glucuronate biosynthesis in Bifidobacterium italicum

Class: Nucleotide-sugar biosynthesis. Proteins placed by automatic annotation (unreviewed entries).

Sub-pathway: UDP-alpha-D-glucuronate from UDP-alpha-D-glucose
Step 1 of 1: UDP-glucose 6-dehydrogenase (EC 1.1.1.22). Genes: B1400_0049 (A0A2A2EN75)
  UDP-alpha-D-glucose + 2 NAD(+) + H2O = UDP-alpha-D-glucuronate + 2 NADH + 3 H(+) [RHEA:23596]
